SNCA
Organism: Equus caballus

Receptors in cell-cell communication lists:
1. APLP1: listed by ConnectomeDB2025; inferred from the human pair; PMID 38821932
2. LAG3: listed by ConnectomeDB2025; inferred from the human pair; PMID 27708076